One subsystem of AGORA2 Catenibacterium mitsuokai ERR1022284, a genome-scale metabolic model of Catenibacterium mitsuokai ERR1022284, version 2.01: 7 reactions and 19 genes.

1. glutamate racemase, EC 5.1.1.3
   D-Glutamate ⇌ L-glutamate  (cytosol)
   Genes: ERR1022284.contigs.RAST.CDS.1578 or ERR1022284.contigs.RAST.CDS.2990
   MetaNetX MNXR31606

2. Glutamine Synthetase, EC 6.3.1.2
   ATP + L-glutamate + Ammonium → ADP + L-glutamine + H+ + phosphate  (cytosol)
   Genes: (ERR1022284.contigs.RAST.CDS.3174 or ERR1022284.contigs.RAST.CDS.3910 or ERR1022284.contigs.RAST.CDS.1773) or ERR1022284.contigs.RAST.CDS.3742
   Rhea 16172; KEGG R00253; MetaNetX MNXR100024

3. glutaminase, EC 1.4.1.13, 1.4.7.1, 3.5.1.2, 3.5.1.38, 4.3.3.6, 6.3.4.2, 6.3.5.2, 6.3.5.4, 6.3.5.5
   L-glutamine + H2O → L-glutamate + Ammonium  (cytosol)
   Genes: (ERR1022284.contigs.RAST.CDS.2429 or ERR1022284.contigs.RAST.CDS.6076) or (ERR1022284.contigs.RAST.CDS.4398 or ERR1022284.contigs.RAST.CDS.1930)
   Rhea 15892; KEGG R00256; MetaNetX MNXR100030

4. Glutamate Decarboxylase, EC 4.1.1.15
   L-glutamate + H+ → 4-Aminobutanoate + CO2  (cytosol)
   Genes: ERR1022284.contigs.RAST.CDS.2430
   Rhea 17788; KEGG R00261; MetaNetX MNXR95942

5. glutamate dehydrogenase (NAD), EC 1.4.1.4
   L-glutamate + H2O + NAD+ → 2-Oxoglutarate + H+ + NADH + Ammonium  (cytosol)
   Genes: ERR1022284.contigs.RAST.CDS.5394 or ERR1022284.contigs.RAST.CDS.5414
   MetaNetX MNXR82979

6. glutamate dehydrogenase (NADP), EC 1.4.1.4
   L-glutamate + H2O + NADP+ ⇌ 2-Oxoglutarate + H+ + NADPH + Ammonium  (cytosol)
   Genes: ERR1022284.contigs.RAST.CDS.1283 or ERR1022284.contigs.RAST.CDS.5394
   MetaNetX MNXR82980

7. L-Glutamate:NADP+ oxidoreductase (transaminating), EC 1.4.1.13
   2 L-glutamate + NADP+ ⇌ 2-Oxoglutarate + L-glutamine + H+ + NADPH  (cytosol)
   Genes: (ERR1022284.contigs.RAST.CDS.3871 or ERR1022284.contigs.RAST.CDS.2269 or ERR1022284.contigs.RAST.CDS.1056) and (ERR1022284.contigs.RAST.CDS.3870 or ERR1022284.contigs.RAST.CDS.1057)
   MetaNetX MNXR31609

Subsystem: Glutamate metabolism